Basal transcription factors - Natrarchaeobaculum sulfurireducens AArc-Mg
KEGG pathway nag03022
Organism: Natrarchaeobaculum sulfurireducens AArc-Mg (Prokaryotes > Archaea > Methanobacteriota > Natrarchaeobaculum)
Projected from a reference pathway through KEGG orthologs, so not all of it need apply to this organism.
Class: Genetic Information Processing > Transcription

Genes
  AArcMg_2918: Transcription initiation factor B [K03124]
  AArcMg_3267: Transcription initiation factor B [K03124]
  AArcMg_2093: Transcription initiation factor B [K03124]
  AArcMg_2198: Transcription initiation factor B [K03124]
  AArcMg_1863: Transcription initiation factor B [K03124]
  AArcMg_0895: Transcription initiation factor B [K03124]
  AArcMg_1260: Transcription initiation factor B [K03124]
  AArcMg_1387: Transcription initiation factor B [K03124]
  AArcMg_0310: TATA-box binding protein [K03120]
  AArcMg_1373: Archaeal transcription factor E [K03136]
  AArcMg_1262: DNA repair helicase [K10843; EC 5.6.2.4]
  AArcMg_3546: DinG family ATP-dependent helicase [K10844; EC 5.6.2.3]
  AArcMg_3578: Helicase [K10844; EC 5.6.2.3]
